CDP-diacylglycerol biosynthesis in Drechslerella stenobrocha 248

Class: Phospholipid metabolism. Proteins placed by automatic annotation (unreviewed entries).

Other members. Genes: DRE_04705 (W7HPS5)
